phaeogem Halopteris paniculata: 5-aminoimidazole ribonucleotide biosynthesis I
Organism: Halopteris paniculata
5 reactions and 16 genes.

reaction | equation | compartment | EC | gene rule | PMID
5-Phospho-D-ribosylamine:glycine ligase (ADP-forming) | 5-phospho-β-D-ribosylamine + ATP + glycine → H+ + ADP + phosphate + N1-(5-phospho-β-D-ribosyl)glycinamide | cytosol | - | (H_paniculata_contig15689_3296_1) or (H_paniculata_contig190_4761_1) or (H_paniculata_contig3485_9292_1) or (H_paniculata_contig15689_3297_1 and H_paniculata_contig15689_3296_1) or (H_paniculata_contig7993_16010_1) or (H_paniculata_contig20357_5272_1 and H_paniculata_contig11488_960_1 and H_paniculata_contig991_17514_1) or (H_paniculata_contig3485_9292_1 and H_paniculata_contig7993_16010_1) | -
10-Formyltetrahydrofolate:5'-phosphoribosylglycinamide | an N10-formyltetrahydrofolate + N1-(5-phospho-β-D-ribosyl)glycinamide ⇌ a tetrahydrofolate + N2-formyl-N1-(5-phospho-β-D-ribosyl)glycinamide + H+ | cytosol | - | (H_paniculata_contig20357_5272_1 and H_paniculata_contig11488_960_1 and H_paniculata_contig991_17514_1) or (H_paniculata_contig3485_9292_1 and H_paniculata_contig7993_16010_1) or (H_paniculata_contig7993_16010_1) or (H_paniculata_contig3485_9292_1) | -
5'-Phosphoribosylformylglycinamide:L-glutamine amido-ligase | N2-formyl-N1-(5-phospho-β-D-ribosyl)glycinamide + ATP + L-glutamine + H2O → H+ + L-glutamate + ADP + phosphate + 2-(formamido)-N1-(5-phospho-β-D-ribosyl)acetamidine | cytosol | - | (H_paniculata_contig2175_5750_1 and H_paniculata_contig1905_4774_1) or (H_paniculata_contig3037_8231_1) or (H_paniculata_contig1905_4774_1) | -
2-(Formamido)-N1-(5-phosphoribosyl)acetamidine cyclo-ligase | ATP + 2-(formamido)-N1-(5-phospho-β-D-ribosyl)acetamidine → H+ + ADP + phosphate + 5-amino-1-(5-phospho-β-D-ribosyl)imidazole | cytosol | - | (H_paniculata_contig15689_3297_1 and H_paniculata_contig15689_3296_1) or (H_paniculata_contig190_4761_1) or (H_paniculata_contig3485_9292_1) or (H_paniculata_contig15689_3296_1) or (H_paniculata_contig7993_16010_1) or (H_paniculata_contig20357_5272_1 and H_paniculata_contig11488_960_1 and H_paniculata_contig991_17514_1) or (H_paniculata_contig3485_9292_1 and H_paniculata_contig7993_16010_1) | -
amidophosphoribosyltransferase | 5-phospho-β-D-ribosylamine + diphosphate + L-glutamate ⇌ 5-phospho-α-D-ribose 1-diphosphate + L-glutamine + H2O | cytosol | - | (H_paniculata_contig7469_15453_1) or (H_paniculata_contig21_5478_1) or (H_paniculata_contig26799_7327_1) or (H_paniculata_contig11509_974_1) or (H_paniculata_contig13530_2187_1 and H_paniculata_contig26799_7327_1) | -

Genes: H_paniculata_contig15689_3297_1, H_paniculata_contig15689_3296_1, H_paniculata_contig190_4761_1, H_paniculata_contig3485_9292_1, H_paniculata_contig7993_16010_1, H_paniculata_contig20357_5272_1, H_paniculata_contig11488_960_1, H_paniculata_contig991_17514_1, H_paniculata_contig2175_5750_1, H_paniculata_contig1905_4774_1, H_paniculata_contig3037_8231_1, H_paniculata_contig7469_15453_1, H_paniculata_contig21_5478_1, H_paniculata_contig26799_7327_1, H_paniculata_contig11509_974_1, H_paniculata_contig13530_2187_1